14 > 3 > 6 > 2 > 2
Solanum tuberosum, MapMan bin assignment (Mercator4 v7, UniTato)

Identifier: 14.3.6.2.2
Parent bin: RNA biosynthesis > RNA polymerase II-dependent transcription > transcription termination > R-loop removal

Genes assigned to this bin (1):
- Soltu.DM.09G030680
